Metabolic network rhea_GEOSL of Geobacter sulfurreducens (strain ATCC 51573 / DSM 12127 / PCA): one group of reactions.

- D-aminoacyl-tRNA deacylase: a tRNA + a D-alpha-amino acid <=> a D-aminoacyl-tRNA + H2O [generic compartment 1]. Genes: GSU0525
- protein-glutamate methylesterase: L-glutamyl-[protein] + methanol <=> [protein]-L-glutamate 5-O-methyl ester + H2O [generic compartment 1]. Genes: GSU0293 or GSU1145 or GSU2214
- D-aminoacyl-tRNA deacylase: glycyl-tRNA(Ala) + H2O <=> tRNA(Ala) + glycine [generic compartment 1]. Genes: GSU0525
- peptidyl-tRNA hydrolase: a tRNA + an N-acyl-L-amino acid <=> an N-acyl-L-alpha-aminoacyl-tRNA + H2O [generic compartment 1]. Genes: GSU0663
- 5'-nucleotidase: a ribonucleoside + phosphate <=> a ribonucleoside 5'-phosphate + H2O [generic compartment 1]. Genes: GSU1523
- fructose-bisphosphatase: beta-D-fructose 6-phosphate + phosphate <=> beta-D-fructose 1,6-bisphosphate + H2O [generic compartment 1]. Genes: GSU1651

Group: Hydrolases: acting on ester bonds (EC 3.1)
